A KEGG organism pathway
Organism: Curtobacterium sp. BH-2-1-1 (Prokaryotes > Bacteria > Actinomycetota > Curtobacterium)
The steps and any description are KEGG's general ones. This genome's genes are matched to them by orthology.

## Reaction sequence 1 (genes listed for only part of it)
Step 1: GTP => Formamidopyrimidine nucleoside triphosphate. GTP + H2O <=> Formamidopyrimidine nucleoside triphosphate (R00428, EC 3.5.4.16). Catalysed by GTP cyclohydrolase IA: BJK06_09045.
Step 2: Formamidopyrimidine nucleoside triphosphate => 2,5-Diaminopyrimidine nucleoside triphosphate. Formamidopyrimidine nucleoside triphosphate + H2O <=> 2,5-Diaminopyrimidine nucleoside triphosphate + Formate (R05046, EC 3.5.4.16). Catalysed by GTP cyclohydrolase IA: BJK06_09045.
Step 3: 2,5-Diaminopyrimidine nucleoside triphosphate <=> 2,5-Diamino-6-(5'-triphosphoryl-3',4'-trihydroxy-2'-oxopentyl)-amino-4-oxopyrimidine (R05048, EC 3.5.4.16). Catalysed by GTP cyclohydrolase IA: BJK06_09045.
Step 4: 2,5-Diamino-6-(5'-triphosphoryl-3',4'-trihydroxy-2'-oxopentyl)-amino-4-oxopyrimidine => 7,8-Dihydroneopterin 3'-triphosphate. 7,8-Dihydroneopterin 3'-triphosphate + H2O <=> 2,5-Diamino-6-(5'-triphosphoryl-3',4'-trihydroxy-2'-oxopentyl)-amino-4-oxopyrimidine (R04639, EC 3.5.4.16). Catalysed by GTP cyclohydrolase IA: BJK06_09045.
Step 5: 7,8-Dihydroneopterin 3'-triphosphate => Dihydroneopterin phosphate. Reaction R04638. No gene is listed for this step.
Step 6: Dihydroneopterin phosphate => 7,8-Dihydroneopterin. Reaction R04621. No gene is listed for this step.
- Alternative to steps 5-6: 7,8-Dihydroneopterin 3'-triphosphate => 7,8-Dihydroneopterin. 7,8-Dihydroneopterin 3'-triphosphate + 3 H2O <=> 7,8-Dihydroneopterin + 3 Orthophosphate (R04620, EC 3.1.3.1). Catalysed by alkaline phosphatase: BJK06_17375.
Step 7: 7,8-Dihydroneopterin => 6-(Hydroxymethyl)-7,8-dihydropterin. 7,8-Dihydroneopterin <=> Glycolaldehyde + 6-(Hydroxymethyl)-7,8-dihydropterin (R03504, EC 4.1.2.25). Catalysed by 7,8-dihydroneopterin aldolase/epimerase/oxygenase: BJK06_07230.
Step 8: 6-(Hydroxymethyl)-7,8-dihydropterin => 6-Hydroxymethyl-7,8-dihydropterin diphosphate. ATP + 6-(Hydroxymethyl)-7,8-dihydropterin <=> AMP + 6-Hydroxymethyl-7,8-dihydropterin diphosphate (R03503, EC 2.7.6.3). Catalysed by 2-amino-4-hydroxy-6-hydroxymethyldihydropteridine diphosphokinase: BJK06_07225.
Step 9: From the product of step 7: 6-(Hydroxymethyl)-7,8-dihydropterin => Dihydropteroate. 6-(Hydroxymethyl)-7,8-dihydropterin + 4-Aminobenzoate <=> Dihydropteroate + H2O (R03066, EC 2.5.1.15). Catalysed by dihydropteroate synthase: BJK06_07235.
Step 10: From the product of step 8: 6-Hydroxymethyl-7,8-dihydropterin diphosphate => Dihydropteroate. 6-Hydroxymethyl-7,8-dihydropterin diphosphate + 4-Aminobenzoate <=> Diphosphate + Dihydropteroate (R03067, EC 2.5.1.15). Catalysed by dihydropteroate synthase: BJK06_07235.
Step 11: Dihydropteroate => Dihydrofolate. ATP + Dihydropteroate + L-Glutamate <=> ADP + Orthophosphate + Dihydrofolate (R02237, EC 6.3.2.12, 6.3.2.17). Catalysed by dihydrofolate synthase / folylpolyglutamate synthase: BJK06_02465.
Step 12: Dihydrofolate <=> Tetrahydrofolate. Tetrahydrofolate + NAD+ <=> Dihydrofolate + NADH + H+ (R00936, EC 1.5.1.3). Catalysed by dihydrofolate reductase: BJK06_02120. Alternatively: Tetrahydrofolate + NADP+ <=> Dihydrofolate + NADPH + H+ (R00939, EC 1.5.1.3). Catalysed by dihydrofolate reductase: BJK06_02120.

## Reaction sequence 2 (genes listed for only part of it)
Step 1: GTP => (8S)-3',8-Cyclo-7,8-dihydroguanosine 5'-triphosphate. GTP + S-Adenosyl-L-methionine + Reduced acceptor <=> (8S)-3',8-Cyclo-7,8-dihydroguanosine 5'-triphosphate + 5'-Deoxyadenosine + L-Methionine + Acceptor (R09394, EC 4.1.99.22). Catalysed by GTP 3',8-cyclase: BJK06_12165.
Step 2: (8S)-3',8-Cyclo-7,8-dihydroguanosine 5'-triphosphate => Precursor Z. (8S)-3',8-Cyclo-7,8-dihydroguanosine 5'-triphosphate + H2O <=> Precursor Z + Diphosphate (R11372, EC 4.6.1.17). Catalysed by cyclic pyranopterin monophosphate synthase: BJK06_04950.
Step 3: Precursor Z => Molybdopterin. Precursor Z + 2 Thiocarboxy-[sulfur-carrier protein] <=> Molybdopterin + 2 Sulfur-carrier protein (R09395, EC 2.8.1.12). Catalysed by molybdopterin synthase catalytic subunit: BJK06_04940.
Step 4: Molybdopterin => Adenylated molybdopterin. Reaction R09726. No gene is listed for this step.
Step 5: Adenylated molybdopterin => Molybdoenzyme molybdenum cofactor. Adenylated molybdopterin + Molybdate <=> Molybdoenzyme molybdenum cofactor + AMP + H2O (R09735, EC 2.10.1.1). Catalysed by molybdopterin molybdotransferase: BJK06_04955.

## Further reactions
- GTP => 2,5-Diamino-6-(5-phospho-D-ribosylamino)pyrimidin-4(3H)-one. GTP + 4 H2O <=> Formate + 2,5-Diamino-6-(5-phospho-D-ribosylamino)pyrimidin-4(3H)-one + 2 Orthophosphate (R00425, EC 3.5.4.25). Catalysed by GTP cyclohydrolase II: BJK06_14205.
- 7,8-Dihydroneopterin => 7,8-Dihydroxanthopterin. 7,8-Dihydroneopterin + Oxygen <=> 7,8-Dihydroxanthopterin + Formate + Glycolaldehyde (R11037, EC 1.13.11.81). Catalysed by 7,8-dihydroneopterin aldolase/epimerase/oxygenase: BJK06_07230.
- 7,8-Dihydroneopterin <=> 7,8-Dihydromonapterin (R11073, EC 5.1.99.8). Catalysed by 7,8-dihydroneopterin aldolase/epimerase/oxygenase: BJK06_07230.
- Dihydrofolate <=> Folate. Dihydrofolate + NAD+ <=> Folate + NADH + H+ (R02235, EC 1.5.1.3). Catalysed by dihydrofolate reductase: BJK06_02120.
- Folate => Tetrahydrofolate. Tetrahydrofolate + 2 NAD+ <=> Folate + 2 NADH + 2 H+ (R00937, EC 1.5.1.3). Catalysed by dihydrofolate reductase: BJK06_02120.
- Tetrahydrofolate <=> THF-L-glutamate. ATP + Tetrahydrofolate + L-Glutamate <=> ADP + Orthophosphate + THF-L-glutamate (R00942, EC 6.3.2.17). Catalysed by dihydrofolate synthase / folylpolyglutamate synthase: BJK06_02465.
- Folate => Tetrahydrofolate. Tetrahydrofolate + 2 NADP+ <=> Folate + 2 NADPH + 2 H+ (R00940, EC 1.5.1.3). Catalysed by dihydrofolate reductase: BJK06_02120.
- Dihydrofolate <=> Folate. Dihydrofolate + NADP+ <=> Folate + NADPH + H+ (R02236, EC 1.5.1.3). Catalysed by dihydrofolate reductase: BJK06_02120.
- 7,8-Dihydrobiopterin => Tetrahydrobiopterin. Tetrahydrobiopterin + NADP+ <=> 7,8-Dihydrobiopterin + NADPH + H+ (R11765, EC 1.5.1.3). Catalysed by dihydrofolate reductase: BJK06_02120.
- Chorismate => 4-Amino-4-deoxychorismate. Chorismate + L-Glutamine <=> 4-Amino-4-deoxychorismate + L-Glutamate (R01716, EC 2.6.1.85). Catalysed by para-aminobenzoate synthetase component II: BJK06_08030.
- 4-Amino-4-deoxychorismate => 4-Aminobenzoate. 4-Amino-4-deoxychorismate <=> 4-Aminobenzoate + Pyruvate (R05553, EC 4.1.3.38). Catalysed by 4-amino-4-deoxychorismate lyase: BJK06_02290.
- THF-polyglutamate <=> THF-polyglutamate. ATP + THF-polyglutamate(n) + L-Glutamate <=> ADP + Orthophosphate + THF-polyglutamate(n+1) (R04241, EC 6.3.2.17). Catalysed by dihydrofolate synthase / folylpolyglutamate synthase: BJK06_02465.

The pathway described above: Folate biosynthesis - Curtobacterium sp. BH-2-1-1
KEGG pathway cub00790
Class: Metabolism > Metabolism of cofactors and vitamins

## Modules complete in this genome
- Tetrahydrofolate biosynthesis, GTP => THF (M00126)
